Organism: Homo sapiens

Components:
- ARMC10 (Armadillo repeat-containing protein 10, UniProt Q8N2F6)
- KLHL3 (Kelch-like protein 3, UniProt Q9UH77)

hu.MAP: huMAP3_07328.1
Evidence: machine learning method evidence used in automatic assertion (ECO:0008004)

Complex: Predicted complex ARMC10-KLHL3
Complex Portal accession: CPX-13711